Lipoate biosynthesis in Metabacillus sediminilitoris DSL-17

Genome GCF_009720625.1 (Bacilli); 2 of 3 orthologous groups present.

- LipA, Lipoate synthase (COG0320; EC 2.8.1.8): GMB29_RS06075 (WP_136355312.1, 292 aa), GMB29_RS23065 (WP_136352580.1, 298 aa)
  [[Fe-S] cluster scaffold protein carrying a second [4Fe-4S](2+) cluster] + N(6)-octanoyl-L-lysyl-[protein] + 2 oxidized [2Fe-2S]-[ferredoxin] + 2 S-adenosyl-L-methionine + 4 H(+) = [[Fe-S] cluster scaffold protein] + N(6)-[(R)-dihydrolipoyl]-L-lysyl-[protein] + 4 Fe(3+) + 2 hydrogen sulfide + 2 5'-deoxyadenosine + 2 L-methionine + 2 reduced [2Fe-2S]-[ferredoxin]
- LplA, Lipoate-protein ligase A (COG0095; EC 6.3.1.20): GMB29_RS04420 (WP_136353782.1, 330 aa), GMB29_RS19230 (WP_136353043.1, 278 aa), GMB29_RS25860 (WP_136357728.1, 285 aa)
  L-lysyl-[lipoyl-carrier protein] + (R)-lipoate + ATP = N(6)-[(R)-lipoyl]-L-lysyl-[lipoyl-carrier protein] + AMP + diphosphate + H(+)
Not found in this genome: LipB (COG0321)
